Organism: Pseudidiomarina insulisalsae. Proteins placed by automatic annotation (unreviewed entries).

Sub-pathway: CTP from cytidine
Step 1 of 3: uridine/cytidine kinase (EC 2.7.1.48). Genes: CWI71_04380 (A0A432YMA0)
  cytidine + ATP = CMP + ADP + H(+) [RHEA:24674]
  uridine + ATP = UMP + ADP + H(+) [RHEA:16825]

Pathway: CTP biosynthesis via salvage pathway (pyrimidine metabolism) in Pseudidiomarina insulisalsae.
